MapMan bin: Protein homeostasis > protein quality control > ER Quality Control (ERQC) machinery > calnexin/calreticulin chaperone system > alpha-1,2 mannosidase (MNS)
Species: Calamus simplicifolius
Database: MapMan bin assignment (PLAZA 5.0)
Identifier: 19.1.1.1.3
Parent bin: Protein homeostasis > protein quality control > ER Quality Control (ERQC) machinery > calnexin/calreticulin chaperone system

Genes assigned to this bin (1):
- CALSI_Maker00021376
